Glycerophospholipid metabolism in Acholeplasma hippikon

Class: Membrane lipid metabolism. Proteins placed by automatic annotation (unreviewed entries).

Member: glycerol-3-phosphate dehydrogenase [NAD(P)(+)] (EC 1.1.1.94); glycerol-3-phosphate dehydrogenase (NAD(+)) (EC 1.1.1.8). Genes: gpsA (NCTC10172_00578, A0A449BJC3)
  sn-glycerol 3-phosphate + NAD(+) = dihydroxyacetone phosphate + NADH + H(+) [RHEA:11092]
  sn-glycerol 3-phosphate + NADP(+) = dihydroxyacetone phosphate + NADPH + H(+) [RHEA:11096]
